Pyruvate metabolism in Sagittula stellata E 37
Subsystem of EMBL GEMs Sagittula stellata E 37, a genome-scale metabolic model of Sagittula stellata E 37. It holds 11 reactions and 15 genes.
The model file names no subsystems; reactions are grouped by the subsystem or pathway that their identifiers have in BiGG, VMH, KEGG or MetaCyc, so a group may be only a fragment of its pathway.

- Acetate + ATP ⇌ Acetyl phosphate + ADP in the cytosol. Acetate kinase (EC 2.7.2.15), encoded by WP_005857248.1.
- Acetyl-CoA + Phosphate ⇌ Acetyl phosphate + CoA in the cytosol. Phosphotransacetylase (EC 2.3.1.8), encoded by WP_040605051.1.
- Acetate + ATP + CoA → Acetyl-CoA + AMP + Diphosphate in the cytosol. Acetyl-CoA synthetase (EC 6.2.1.1), encoded by WP_005857179.1 or WP_005857435.1 or WP_005863244.1.
- Acetol + H+ + NADPH → (S)-Propane-1,2-diol + NADP+ in the cytosol. Aldose reductase (acetol), no gene assigned.
- Reduced glutathione + D-Lactaldehyde + NAD+ ⇌ H+ + (R)-S-Lactoylglutathione + NADH in the cytosol. D-Lactaldehyde NAD+ oxidoreductase (glutathione-formylating), encoded by WP_005859744.1.
- D-Lactate + NAD+ ⇌ H+ + NADH + Pyruvate in the cytosol. D-lactate dehydrogenase (EC 1.1.1.28), encoded by WP_005854660.1.
- CoA + H+ + Pyruvate + Flavodoxin (oxidized) - obsolete → Acetyl-CoA + CO2 + Flavodoxin (reduced) - obsolete in the cytosol. Pyruvate flavodoxin oxidoreductase (EC 1.2.7.-, 1.2.7.1), encoded by WP_005860389.1 and WP_005863777.1.
- H+ + Pyruvate → Acetaldehyde + CO2 in the cytosol. Pyruvate decarboxylase (EC 4.1.1.1), encoded by WP_005860379.1.
- Acetaldehyde + H+ + NADH → Ethanol + NAD+ in the cytosol. Alcohol dehydrogenase  reverse rxn  acetaldehyde   ethanol (EC 1.1.1.71), encoded by WP_005855564.1 or WP_005856707.1 or WP_005858278.1 or WP_040604556.1.
- Ethanol + NAD+ ⇌ Acetaldehyde + H+ + NADH in the cytosol. Alcohol dehydrogenase (ethanol) (EC 1.1.1.71), encoded by WP_005855564.1 or WP_005856707.1 or WP_005858278.1 or WP_005859744.1 or WP_040604556.1.
- H+ + Oxaloacetate → CO2 + Pyruvate in the cytosol. Oxaloacetate decarboxylase (EC 4.1.1.3), encoded by WP_005858134.1.